EMBL GEMs Jannaschia helgolandensis DSM 14858: 4 hydroxyphenylacetate catabolism
Organism: Jannaschia helgolandensis DSM 14858
7 reactions and 5 genes.
The model file names no subsystems; reactions are grouped by the subsystem or pathway that their identifiers have in BiGG, VMH, KEGG or MetaCyc, so a group may be only a fragment of its pathway.

reaction | equation | compartment | EC | gene rule | PMID
4 hydroxyphenylacetate 3 monooxygenase FADH2 | Flavin adenine dinucleotide reduced + O2 + 4-Hydroxyphenylacetate -> Flavin adenine dinucleotide oxidized + H2O + 3-4-Dihydroxyphenylacetate | cytosol | 1.14.14.9 | thiD [WP_092760057_1] | -
3 4 dihydroxyphenylacetate 2 3 dioxygenase | O2 + 3-4-Dihydroxyphenylacetate -> H+ + 2-Hydroxy-5-carboxymethylmuconate-Semialdehyde | cytosol | 1.13.11.15 | - | -
4 carboxy 2 hydroxymuconate 6 semialdehyde dehydrogenase | H2O + Nicotinamide adenine dinucleotide + 2-Hydroxy-5-carboxymethylmuconate-Semialdehyde -> 2 H+ + Nicotinamide adenine dinucleotide - reduced + 5-Carboxymethyl-2-hydroxymuconate | cytosol | 1.2.1.60 | BMY38_RS00630 [WP_092758803_1] or BMY38_RS17495 [WP_092765284_1] | -
4 hydroxyphenylacetate 3 monooxygenase nadh | H+ + Nicotinamide adenine dinucleotide - reduced + O2 + 4-Hydroxyphenylacetate -> H2O + Nicotinamide adenine dinucleotide + 3-4-Dihydroxyphenylacetate | cytosol | 1.14.14.9 | thiD [WP_092760057_1] | -
5 carboxy 2 oxohept 3 enedioate decarboxylation | H+ + 5-Carboxy-2-oxohept-3-enedioate -> CO2 + 2-Hydroxyhepta-2-4-dienedioate | cytosol | - | WP_092764753.1 | -
2hh24dd hydratase | H2O + 2-Hydroxyhepta-2-4-dienedioate -> 4-Hydroxy-2-ketopimelate | cytosol | - | - | -
4h2kpi Lyase | 4-Hydroxy-2-ketopimelate -> Pyruvate + Succinic semialdehyde | cytosol | 4.1.2.52 | BMY38_RS10175 [WP_092762454_1] | -